# Chromatin organisation > post-translational histone modification > histone lysine methylation > class-I histone methyltransferase activities > PRC2 histone methylation complex

Organism: Brassica rapa
Source: MapMan bin assignment (PLAZA 5.0)

Chromatin organisation > post-translational histone modification > histone lysine methylation > class-I histone methyltransferase activities > PRC2 histone methylation complex > VRN/FIS/EMF core subcomplexes (20):
- BraA01t01968Z
- BraA01t03513Z
- BraA02t05858Z
- BraA02t06306Z
- BraA03t10547Z
- BraA03t10915Z
- BraA04t17406Z
- BraA05t19885Z
- BraA05t19943Z
- BraA05t21685Z
- BraA05t21687Z
- BraA05t21688Z
- BraA05t21689Z
- BraA08t33264Z
- BraA09t35808Z
- BraA09t42203Z
- BraA10t42409Z
- BraA10t42983Z
- BraA10t42985Z
- BraA10t43626Z

Chromatin organisation > post-translational histone modification > histone lysine methylation > class-I histone methyltransferase activities > PRC2 histone methylation complex > associated protein factors (26):
- BraA08t33897Z
- BraA06t26216Z
- BraSC90t46706Z
- BraA07t28601Z
- BraA04t15734Z
- BraA02t08999Z
- BraA03t10595Z
- BraA08t32377Z
- BraA05t20842Z
- BraA07t28580Z
- BraA06t23556Z
- BraA08t34770Z
- BraA05t21988Z
- BraA07t28581Z
- BraA03t13215Z
- BraA09t39667Z
- BraA09t36579Z
- BraA03t15017Z
- BraA05t20948Z
- BraA03t13490Z
- BraA02t05923Z
- BraA01t04589Z
- BraA06t26239Z
- BraA06t23434Z
- BraA01t00739Z
- BraA01t02355Z

Identifier: 12.3.3.2.1
Parent bin: Chromatin organisation > post-translational histone modification > histone lysine methylation > class-I histone methyltransferase activities
Child terms with annotated genes: Chromatin organisation > post-translational histone modification > histone lysine methylation > class-I histone methyltransferase activities > PRC2 histone methylation complex > VRN/FIS/EMF core subcomplexes (20); Chromatin organisation > post-translational histone modification > histone lysine methylation > class-I histone methyltransferase activities > PRC2 histone methylation complex > associated protein factors (26)
